A KEGG organism pathway
Organism: Loigolactobacillus backii (Prokaryotes > Bacteria > Bacilli > Loigolactobacillus)
The steps and any description are KEGG's general ones. This genome's genes are matched to them by orthology.

[Interactions and regulation (reference wiring, genes placed by orthology)]
AYR52_09325 [moaD] activates AYR52_09330 [MOCS2B].
AYR52_05330 [iscS]/AYR52_05540 [iscS] activates AYR52_05535 [thiI].

[Genes]
AYR52_05330: cysteine desulfurase NifS [K04487; EC 2.8.1.7]
AYR52_05540: aminotransferase V [K04487; EC 2.8.1.7]
AYR52_05320: tRNA(5-methylaminomethyl-2-thiouridine)-methyltransferase [K00566; EC 2.8.1.13]
AYR52_09330: molybdenum cofactor biosynthesis protein E [K03635; EC 2.8.1.12]
AYR52_09325: molybdopterin converting factor [K03636]
AYR52_05535: tRNA sulfurtransferase ThiI [K03151; EC 2.8.1.4]

Name of this pathway: Sulfur relay system - Loigolactobacillus backii
KEGG pathway lbt04122
Class: Genetic Information Processing > Folding, sorting and degradation
